# Ampd2
Organism: Rattus norvegicus (translated from human by orthology)
Evidence: text mining, prediction, high-throughput screens or automatic expansion of pathway diagrams; not curated as such by hand
Identifier: Q02356
Protein name: AMP deaminase 2

Text-mined or predicted regulation:
Egf acts on Ampd2 [BEL-Large-Corpus; PMID 17081983]
Transcription factors without a cited paper, each regulates transcription of Ampd2: A0A8I5ZMQ8, Egr1, Fos, Mitf, Zfp263 [PAZAR, DoRothEA confidence D]; A0A8I6AMA1 [HOCOMOCO, JASPAR, ReMap, DoRothEA confidence C]; A6I0N3 [HOCOMOCO, ReMap, DoRothEA confidence C]; Arid2, Foxp2 [ReMap, DoRothEA confidence D]; Ets1, Hnf4a, Spi1 [HOCOMOCO, PAZAR, DoRothEA confidence C]; Mxi1, Srebf2 [JASPAR, ReMap, DoRothEA confidence C]; Tfap2c [JASPAR, PAZAR, DoRothEA confidence C]